# Vesicle trafficking > endocytic trafficking > Retromer-mediated protein recycling > Retromer complex > component VPS26

Organism: Utricularia gibba
Source: MapMan bin assignment (PLAZA 5.0)

Genes assigned to this bin (2):
- unitig_736.g22890
- unitig_578.g16675

Identifier: 22.4.2.1.3
Parent bin: Vesicle trafficking > endocytic trafficking > Retromer-mediated protein recycling > Retromer complex
